Bardet-Biedl syndrome 21
Mus musculus, Rat Genome Database disease ontology annotations

A Bardet-Biedl syndrome that is characterized by obesity, postaxial polydactyly, retinal degeneration, and mild cognitive impairment and that has material basis in homozygous mutation in the C8ORF37 gene on chromosome 8q22.

Identifier: DOID:0081010
Synonyms: BBS21
Parent terms: is a Bardet-Biedl syndrome
Evidence codes: ISO sequence orthology

Genes annotated directly (1):
- Cfap418 (cilia and flagella associated protein 418): ISO from OMIM; ISO from ClinVar PMID:25741868
